Protoporphyrin-IX biosynthesis in Micromonospora chaiyaphumensis

Class: Porphyrin-containing compound metabolism. Proteins placed by automatic annotation (unreviewed entries).

Sub-pathway: 5-aminolevulinate from L-glutamyl-tRNA(Glu)
Step 1 of 2: glutamyl-tRNA reductase (EC 1.2.1.70). Genes: hemA (GA0070214_104513, A0A1C4WY81)
  (S)-4-amino-5-oxopentanoate + tRNA(Glu) + NADP(+) = L-glutamyl-tRNA(Glu) + NADPH + H(+) [RHEA:12344]
Step 2 of 2: glutamate-1-semialdehyde 2,1-aminomutase (EC 5.4.3.8). Genes: hemL (GA0070214_102729, A0A1C4VTS8)
  (S)-4-amino-5-oxopentanoate = 5-aminolevulinate [RHEA:14265]

Sub-pathway: coproporphyrinogen-III from 5-aminolevulinate
Step 1 of 4: porphobilinogen synthase (EC 4.2.1.24). Genes: GA0070214_104510 (A0A1C4WXS4)
  2 5-aminolevulinate = porphobilinogen + 2 H2O + H(+) [RHEA:24064]
Step 4 of 4: uroporphyrinogen decarboxylase (EC 4.1.1.37). Genes: hemE (GA0070214_11276, A0A1C4Z7Z9)
  uroporphyrinogen III + 4 H(+) = coproporphyrinogen III + 4 CO2 [RHEA:19865]
